Pathway: Caprolactam degradation - Burkholderia cepacia DDS 7H-2
KEGG pathway bced00930
Organism: Burkholderia cepacia DDS 7H-2 (Prokaryotes > Bacteria > Betaproteobacteria > Burkholderia)
Derived from the reference map by orthology, which does not show that the pathway is active here.
Class: Metabolism > Xenobiotics biodegradation and metabolism

## Reactions
  epsilon-Caprolactone => 6-Hydroxyhexanoic acid. epsilon-Caprolactone + H2O <=> 6-Hydroxyhexanoic acid (R03751, EC 3.1.1.17). Catalysed by gluconolactonase: DM42_5386.
  5-Carboxy-2-pentenoyl-CoA => (3S)-3-Hydroxyadipyl-CoA. 5-Carboxy-2-pentenoyl-CoA + H2O <=> (3S)-3-Hydroxyadipyl-CoA (R06942, EC 4.2.1.17). Catalysed by enoyl-CoA hydratase: DM42_1299.
  Cyclohexyl isocyanide => N-Cyclohexylformamide. N-Cyclohexylformamide <=> Cyclohexyl isocyanide + H2O (R05771, EC 4.2.1.103). Catalysed by cyclohexyl-isocyanide hydratase: DM42_2413.
  Cyclohexane => Cyclohexanol. Cyclohexane + Oxygen + NADH + H+ <=> Cyclohexanol + NAD+ + H2O (R06945, EC 1.14.15.3). Catalysed by alkane 1-monooxygenase: DM42_859.
